Organism: Homo sapiens
Evidence: text mining, prediction, high-throughput screens or automatic expansion of pathway diagrams; not curated as such by hand

Text-mined or predicted regulation:
Transcription factors without a cited paper, each regulates transcription of [this gene product]: ETS1 [HOCOMOCO, PAZAR, DoRothEA confidence C]; PRDM14, TFAP2C [PAZAR, DoRothEA confidence D]

Target: RABL2A
Identifier: Q9UBK7
Protein name: Rab-like protein 2A